Gas2l3
Organism: Mus musculus (translated from human by orthology)
Identifier: A0A0R4J1A6

Regulation collected from pathway and interaction resources:
1. E2f4 (Transcription factor E2F4) regulates transcription of Gas2l3 [HTRIdb; PMID 17531812]